Fatty acid biosynthesis - Pseudoalteromonas spongiae
KEGG pathway pspo00061
Organism: Pseudoalteromonas spongiae (Prokaryotes > Bacteria > other Gammaproteobacteria > Pseudoalteromonas)
Projected from a reference pathway through KEGG orthologs, so not all of it need apply to this organism.
Class: Metabolism > Lipid metabolism

Fatty acid biosynthesis, elongation (module M00083, complete in this genome)
(1) Acetyl-[acyl-carrier protein] + Malonyl-[acyl-carrier protein] => Acetoacetyl-[acp]. Acetyl-[acyl-carrier protein] + Malonyl-[acyl-carrier protein] <=> Acetoacetyl-[acp] + CO2 + Acyl-carrier protein (R04355, EC 2.3.1.179, 2.3.1.41). Catalysed by 3-oxoacyl-[acyl-carrier-protein] synthase I: PSPO_a2493, fabB (PSPO_b0591), fabB (PSPO_a2168); 3-oxoacyl-[acyl-carrier-protein] synthase II: fabF (PSPO_a1798), fabF (PSPO_b0595).
(2) Acetoacetyl-[acp] <=> (3R)-3-Hydroxybutanoyl-[acyl-carrier protein]. (3R)-3-Hydroxybutanoyl-[acyl-carrier protein] + NADP+ <=> Acetoacetyl-[acp] + NADPH + H+ (R04533, EC 1.1.1.100). Catalysed by 3-oxoacyl-[acyl-carrier protein] reductase: fabG (PSPO_a1632), fabG (PSPO_a1800), fabG (PSPO_b0594).
(3) (3R)-3-Hydroxybutanoyl-[acyl-carrier protein] <=> But-2-enoyl-[acyl-carrier protein]. (3R)-3-Hydroxybutanoyl-[acyl-carrier protein] <=> But-2-enoyl-[acyl-carrier protein] + H2O (R04428, EC 4.2.1.59). Catalysed by 3-hydroxyacyl-[acyl-carrier protein] dehydratase / trans-2-decenoyl-[acyl-carrier protein] isomerase: fabA (PSPO_a1635); 3-hydroxyacyl-[acyl-carrier-protein] dehydratase: fabZ (PSPO_a2112).
(4) But-2-enoyl-[acyl-carrier protein] <=> Butyryl-[acp]. Butyryl-[acp] + NAD+ <=> But-2-enoyl-[acyl-carrier protein] + NADH + H+ (R04429, EC 1.3.1.9). Catalysed by enoyl-[acyl-carrier protein] reductase / trans-2-enoyl-CoA reductase (NAD+): fabV (PSPO_a2425); enoyl-[acyl-carrier protein] reductase II: npd (PSPO_b0614).
(5) Butyryl-[acp] + Malonyl-[acyl-carrier protein] => 3-Oxohexanoyl-[acp]. Butyryl-[acp] + Malonyl-[acyl-carrier protein] <=> 3-Oxohexanoyl-[acp] + CO2 + Acyl-carrier protein (R04952, EC 2.3.1.179, 2.3.1.41). Catalysed by 3-oxoacyl-[acyl-carrier-protein] synthase I: PSPO_a2493, fabB; 3-oxoacyl-[acyl-carrier-protein] synthase II: fabF.
(6) 3-Oxohexanoyl-[acp] <=> (3R)-3-Hydroxyhexanoyl-[acyl-carrier protein]. (3R)-3-Hydroxyhexanoyl-[acyl-carrier protein] + NADP+ <=> 3-Oxohexanoyl-[acp] + NADPH + H+ (R04953, EC 1.1.1.100). Catalysed by 3-oxoacyl-[acyl-carrier protein] reductase: fabG.
(7) (3R)-3-Hydroxyhexanoyl-[acyl-carrier protein] <=> trans-Hex-2-enoyl-[acp]. (3R)-3-Hydroxyhexanoyl-[acyl-carrier protein] <=> trans-Hex-2-enoyl-[acp] + H2O (R04954, EC 4.2.1.59). Catalysed by 3-hydroxyacyl-[acyl-carrier protein] dehydratase / trans-2-decenoyl-[acyl-carrier protein] isomerase: fabA; 3-hydroxyacyl-[acyl-carrier-protein] dehydratase: fabZ.
(8) trans-Hex-2-enoyl-[acp] <=> Hexanoyl-[acp]. Hexanoyl-[acp] + NAD+ <=> trans-Hex-2-enoyl-[acp] + NADH + H+ (R04955, EC 1.3.1.9). Catalysed by enoyl-[acyl-carrier protein] reductase / trans-2-enoyl-CoA reductase (NAD+): fabV; enoyl-[acyl-carrier protein] reductase II: npd.
(9) Hexanoyl-[acp] + Malonyl-[acyl-carrier protein] => 3-Oxooctanoyl-[acp]. Hexanoyl-[acp] + Malonyl-[acyl-carrier protein] <=> 3-Oxooctanoyl-[acp] + CO2 + Acyl-carrier protein (R04957, EC 2.3.1.179, 2.3.1.41). Catalysed by 3-oxoacyl-[acyl-carrier-protein] synthase I: PSPO_a2493, fabB; 3-oxoacyl-[acyl-carrier-protein] synthase II: fabF.
(10) 3-Oxooctanoyl-[acp] <=> (3R)-3-Hydroxyoctanoyl-[acyl-carrier protein]. (3R)-3-Hydroxyoctanoyl-[acyl-carrier protein] + NADP+ <=> 3-Oxooctanoyl-[acp] + NADPH + H+ (R04536, EC 1.1.1.100). Catalysed by 3-oxoacyl-[acyl-carrier protein] reductase: fabG.
(11) (3R)-3-Hydroxyoctanoyl-[acyl-carrier protein] <=> trans-Oct-2-enoyl-[acp]. (3R)-3-Hydroxyoctanoyl-[acyl-carrier protein] <=> trans-Oct-2-enoyl-[acp] + H2O (R04537, EC 4.2.1.59). Catalysed by 3-hydroxyacyl-[acyl-carrier protein] dehydratase / trans-2-decenoyl-[acyl-carrier protein] isomerase: fabA; 3-hydroxyacyl-[acyl-carrier-protein] dehydratase: fabZ.
(12) trans-Oct-2-enoyl-[acp] <=> Octanoyl-[acp]. Octanoyl-[acp] + NAD+ <=> trans-Oct-2-enoyl-[acp] + NADH + H+ (R04958, EC 1.3.1.9). Catalysed by enoyl-[acyl-carrier protein] reductase / trans-2-enoyl-CoA reductase (NAD+): fabV; enoyl-[acyl-carrier protein] reductase II: npd.
(13) Octanoyl-[acp] + Malonyl-[acyl-carrier protein] => 3-Oxodecanoyl-[acp]. Octanoyl-[acp] + Malonyl-[acyl-carrier protein] <=> 3-Oxodecanoyl-[acp] + CO2 + Acyl-carrier protein (R04960, EC 2.3.1.179, 2.3.1.41). Catalysed by 3-oxoacyl-[acyl-carrier-protein] synthase I: PSPO_a2493, fabB; 3-oxoacyl-[acyl-carrier-protein] synthase II: fabF.
(14) 3-Oxodecanoyl-[acp] <=> (3R)-3-Hydroxydecanoyl-[acyl-carrier protein]. (3R)-3-Hydroxydecanoyl-[acyl-carrier protein] + NADP+ <=> 3-Oxodecanoyl-[acp] + NADPH (R04534, EC 1.1.1.100). Catalysed by 3-oxoacyl-[acyl-carrier protein] reductase: fabG.
(15) (3R)-3-Hydroxydecanoyl-[acyl-carrier protein] <=> trans-Dec-2-enoyl-[acp]. (3R)-3-Hydroxydecanoyl-[acyl-carrier protein] <=> trans-Dec-2-enoyl-[acp] + H2O (R04535, EC 4.2.1.59). Catalysed by 3-hydroxyacyl-[acyl-carrier protein] dehydratase / trans-2-decenoyl-[acyl-carrier protein] isomerase: fabA; 3-hydroxyacyl-[acyl-carrier-protein] dehydratase: fabZ.
(16) trans-Dec-2-enoyl-[acp] <=> Decanoyl-[acp]. Decanoyl-[acp] + NAD+ <=> trans-Dec-2-enoyl-[acp] + NADH + H+ (R04961, EC 1.3.1.9). Catalysed by enoyl-[acyl-carrier protein] reductase / trans-2-enoyl-CoA reductase (NAD+): fabV; enoyl-[acyl-carrier protein] reductase II: npd.
(17) Decanoyl-[acp] + Malonyl-[acyl-carrier protein] => 3-Oxododecanoyl-[acp]. Decanoyl-[acp] + Malonyl-[acyl-carrier protein] <=> 3-Oxododecanoyl-[acp] + CO2 + Acyl-carrier protein (R04963, EC 2.3.1.179, 2.3.1.41). Catalysed by 3-oxoacyl-[acyl-carrier-protein] synthase I: PSPO_a2493, fabB; 3-oxoacyl-[acyl-carrier-protein] synthase II: fabF.
(18) 3-Oxododecanoyl-[acp] <=> (3R)-3-Hydroxydodecanoyl-[acyl-carrier protein]. (3R)-3-Hydroxydodecanoyl-[acyl-carrier protein] + NADP+ <=> 3-Oxododecanoyl-[acp] + NADPH + H+ (R04964, EC 1.1.1.100). Catalysed by 3-oxoacyl-[acyl-carrier protein] reductase: fabG.
(19) (3R)-3-Hydroxydodecanoyl-[acyl-carrier protein] <=> trans-Dodec-2-enoyl-[acp]. (3R)-3-Hydroxydodecanoyl-[acyl-carrier protein] <=> trans-Dodec-2-enoyl-[acp] + H2O (R04965, EC 4.2.1.59). Catalysed by 3-hydroxyacyl-[acyl-carrier protein] dehydratase / trans-2-decenoyl-[acyl-carrier protein] isomerase: fabA; 3-hydroxyacyl-[acyl-carrier-protein] dehydratase: fabZ.
(20) trans-Dodec-2-enoyl-[acp] <=> Dodecanoyl-[acyl-carrier protein]. Dodecanoyl-[acyl-carrier protein] + NAD+ <=> trans-Dodec-2-enoyl-[acp] + NADH + H+ (R04724, EC 1.3.1.9). Catalysed by enoyl-[acyl-carrier protein] reductase / trans-2-enoyl-CoA reductase (NAD+): fabV; enoyl-[acyl-carrier protein] reductase II: npd.
(21) Dodecanoyl-[acyl-carrier protein] + Malonyl-[acyl-carrier protein] => 3-Oxotetradecanoyl-[acp]. Dodecanoyl-[acyl-carrier protein] + Malonyl-[acyl-carrier protein] <=> 3-Oxotetradecanoyl-[acp] + CO2 + Acyl-carrier protein (R04726, EC 2.3.1.179, 2.3.1.41). Catalysed by 3-oxoacyl-[acyl-carrier-protein] synthase I: PSPO_a2493, fabB; 3-oxoacyl-[acyl-carrier-protein] synthase II: fabF.
(22) 3-Oxotetradecanoyl-[acp] <=> (3R)-3-Hydroxytetradecanoyl-[acyl-carrier protein]. (3R)-3-Hydroxytetradecanoyl-[acyl-carrier protein] + NADP+ <=> 3-Oxotetradecanoyl-[acp] + NADPH + H+ (R04566, EC 1.1.1.100). Catalysed by 3-oxoacyl-[acyl-carrier protein] reductase: fabG.
(23) (3R)-3-Hydroxytetradecanoyl-[acyl-carrier protein] <=> trans-Tetradec-2-enoyl-[acp]. (3R)-3-Hydroxytetradecanoyl-[acyl-carrier protein] <=> trans-Tetradec-2-enoyl-[acp] + H2O (R04568, EC 4.2.1.59). Catalysed by 3-hydroxyacyl-[acyl-carrier protein] dehydratase / trans-2-decenoyl-[acyl-carrier protein] isomerase: fabA; 3-hydroxyacyl-[acyl-carrier-protein] dehydratase: fabZ.
(24) trans-Tetradec-2-enoyl-[acp] <=> Tetradecanoyl-[acp]. Tetradecanoyl-[acp] + NAD+ <=> trans-Tetradec-2-enoyl-[acp] + NADH + H+ (R04966, EC 1.3.1.9). Catalysed by enoyl-[acyl-carrier protein] reductase / trans-2-enoyl-CoA reductase (NAD+): fabV; enoyl-[acyl-carrier protein] reductase II: npd.
(25) Tetradecanoyl-[acp] + Malonyl-[acyl-carrier protein] => 3-Oxohexadecanoyl-[acp]. Tetradecanoyl-[acp] + Malonyl-[acyl-carrier protein] <=> 3-Oxohexadecanoyl-[acp] + CO2 + Acyl-carrier protein (R04968, EC 2.3.1.179, 2.3.1.41). Catalysed by 3-oxoacyl-[acyl-carrier-protein] synthase I: PSPO_a2493, fabB; 3-oxoacyl-[acyl-carrier-protein] synthase II: fabF.
(26) 3-Oxohexadecanoyl-[acp] <=> (3R)-3-Hydroxypalmitoyl-[acyl-carrier protein]. (3R)-3-Hydroxypalmitoyl-[acyl-carrier protein] + NADP+ <=> 3-Oxohexadecanoyl-[acp] + NADPH + H+ (R04543, EC 1.1.1.100). Catalysed by 3-oxoacyl-[acyl-carrier protein] reductase: fabG.
(27) (3R)-3-Hydroxypalmitoyl-[acyl-carrier protein] <=> trans-Hexadec-2-enoyl-[acp]. (3R)-3-Hydroxypalmitoyl-[acyl-carrier protein] <=> trans-Hexadec-2-enoyl-[acp] + H2O (R04544, EC 4.2.1.59). Catalysed by 3-hydroxyacyl-[acyl-carrier protein] dehydratase / trans-2-decenoyl-[acyl-carrier protein] isomerase: fabA; 3-hydroxyacyl-[acyl-carrier-protein] dehydratase: fabZ.
(28) trans-Hexadec-2-enoyl-[acp] <=> Hexadecanoyl-[acp]. Hexadecanoyl-[acp] + NAD+ <=> trans-Hexadec-2-enoyl-[acp] + NADH + H+ (R04969, EC 1.3.1.9). Catalysed by enoyl-[acyl-carrier protein] reductase / trans-2-enoyl-CoA reductase (NAD+): fabV; enoyl-[acyl-carrier protein] reductase II: npd.

Fatty acid biosynthesis, initiation (module M00082, complete in this genome)
(1) Acetyl-CoA <=> Malonyl-CoA. ATP + Acetyl-CoA + HCO3- <=> ADP + Orthophosphate + Malonyl-CoA (R00742, EC 6.4.1.2). Catalysed by acetyl-CoA carboxylase, biotin carboxylase subunit: accC (PSPO_a2816); acetyl-CoA carboxylase carboxyl transferase subunit alpha: accA (PSPO_a2107); acetyl-CoA carboxylase carboxyl transferase subunit beta: accD (PSPO_a2161); acetyl-CoA carboxylase biotin carboxyl carrier protein: accB (PSPO_a2815).
(2) Malonyl-CoA => Malonyl-[acyl-carrier protein]. Malonyl-CoA + Acyl-carrier protein <=> CoA + Malonyl-[acyl-carrier protein] (R01626, EC 2.3.1.39). Catalysed by [acyl-carrier-protein] S-malonyltransferase: fabD (PSPO_a1802).
(3) From the substrate of step 1: Acetyl-CoA => Acetyl-[acyl-carrier protein]. Reaction R01624. No gene is listed for this step.
(4) Acetyl-[acyl-carrier protein] + Malonyl-[acyl-carrier protein] => Acetoacetyl-[acp]. Reaction R04355 (PSPO_a2493, fabB, fabF), as in step 1 of module M00083.
  Alternative to steps 3-4: Acetyl-CoA + Malonyl-[acyl-carrier protein] => Acetoacetyl-[acp]. Acetyl-CoA + Malonyl-[acyl-carrier protein] <=> Acetoacetyl-[acp] + CoA + CO2 (R10707, EC 2.3.1.180). Catalysed by 3-oxoacyl-[acyl-carrier-protein] synthase III: fabH (PSPO_b0962), PSPO_a2499; acetoacetyl-[acyl-carrier protein] synthase: PSPO_b0060.

Further reactions
  Hexadecanoic acid => Palmitoyl-CoA. ATP + Hexadecanoic acid + CoA <=> AMP + Palmitoyl-CoA + Diphosphate (R01280, EC 6.2.1.3). Catalysed by long-chain-fatty-acid---CoA ligase: fadD (PSPO_b0840).
  Acyl-[acyl-carrier protein] + Malonyl-[acyl-carrier protein] => 3-Oxoacyl-[acyl-carrier protein]. Acyl-[acyl-carrier protein] + Malonyl-[acyl-carrier protein] <=> 3-Oxoacyl-[acyl-carrier protein] + CO2 + Acyl-carrier protein (R02768, EC 2.3.1.179, 2.3.1.41). Catalysed by 3-oxoacyl-[acyl-carrier-protein] synthase I: PSPO_a2493, fabB; 3-oxoacyl-[acyl-carrier-protein] synthase II: fabF.
  3-Oxoacyl-[acyl-carrier protein] <=> (3R)-3-Hydroxyacyl-[acyl-carrier protein]. (3R)-3-Hydroxyacyl-[acyl-carrier protein] + NADP+ <=> 3-Oxoacyl-[acyl-carrier protein] + NADPH + H+ (R02767, EC 1.1.1.100). Catalysed by 3-oxoacyl-[acyl-carrier protein] reductase: fabG.
  (3R)-3-Hydroxyacyl-[acyl-carrier protein] <=> trans-2,3-Dehydroacyl-[acyl-carrier protein]. (3R)-3-Hydroxyacyl-[acyl-carrier protein] <=> trans-2,3-Dehydroacyl-[acyl-carrier protein] + H2O (R10208, EC 4.2.1.59). Catalysed by 3-hydroxyacyl-[acyl-carrier protein] dehydratase / trans-2-decenoyl-[acyl-carrier protein] isomerase: fabA; 3-hydroxyacyl-[acyl-carrier-protein] dehydratase: fabZ.
  trans-2,3-Dehydroacyl-[acyl-carrier protein] <=> Acyl-[acyl-carrier protein]. Acyl-[acyl-carrier protein] + NAD+ <=> trans-2,3-Dehydroacyl-[acyl-carrier protein] + NADH + H+ (R01403, EC 1.3.1.9). Catalysed by enoyl-[acyl-carrier protein] reductase / trans-2-enoyl-CoA reductase (NAD+): fabV; enoyl-[acyl-carrier protein] reductase II: npd.
  Hexadecanoyl-[acp] + Malonyl-[acyl-carrier protein] => 3-Oxostearoyl-[acp]. Hexadecanoyl-[acp] + Malonyl-[acyl-carrier protein] <=> 3-Oxostearoyl-[acp] + Acyl-carrier protein + CO2 (R07762, EC 2.3.1.179, 2.3.1.41). Catalysed by 3-oxoacyl-[acyl-carrier-protein] synthase I: PSPO_a2493, fabB; 3-oxoacyl-[acyl-carrier-protein] synthase II: fabF.
  3-Oxostearoyl-[acp] <=> (3R)-3-Hydroxyoctadecanoyl-[acyl-carrier protein]. 3-Oxostearoyl-[acp] + NADPH + H+ <=> (3R)-3-Hydroxyoctadecanoyl-[acyl-carrier protein] + NADP+ (R07763, EC 1.1.1.100). Catalysed by 3-oxoacyl-[acyl-carrier protein] reductase: fabG.
  (3R)-3-Hydroxyoctadecanoyl-[acyl-carrier protein] <=> (2E)-Octadecenoyl-[acp]. (3R)-3-Hydroxyoctadecanoyl-[acyl-carrier protein] <=> (2E)-Octadecenoyl-[acp] + H2O (R07764, EC 2.3.1.-, 4.2.1.-). Catalysed by 3-hydroxyacyl-[acyl-carrier-protein] dehydratase: fabZ.
  (2E)-Octadecenoyl-[acp] <=> Octadecanoyl-[acyl-carrier protein]. (2E)-Octadecenoyl-[acp] + NADH + H+ <=> Octadecanoyl-[acyl-carrier protein] + NAD+ (R07765, EC 1.3.1.9). Catalysed by enoyl-[acyl-carrier protein] reductase II: npd.
  trans-Dec-2-enoyl-[acp] <=> cis-Dec-3-enoyl-[acp] (R07639, EC 5.3.3.14). Catalysed by 3-hydroxyacyl-[acyl-carrier protein] dehydratase / trans-2-decenoyl-[acyl-carrier protein] isomerase: fabA.
  Long-chain fatty acid => Long-chain acyl-CoA. ATP + Long-chain fatty acid + CoA <=> AMP + Diphosphate + Long-chain acyl-CoA (R00390, EC 6.2.1.3). Catalysed by long-chain-fatty-acid---CoA ligase: fadD.

Other genes on the map
  PSPO_a2492: hypothetical protein [K02078]
  acpP (PSPO_a1799): acyl carrier protein [K02078]
  acpP (PSPO_b0574): acyl carrier protein [K02078]
  acpP (PSPO_b0576): acyl carrier protein [K02078]

Modules complete in this genome
  beta-Oxidation, acyl-CoA synthesis (M00086)
  Fatty acid biosynthesis, initiation (M00082)
  Fatty acid biosynthesis, elongation (M00083)
